L-valine biosynthesis in Companilactobacillus tucceti DSM 20183

Class: Amino-acid biosynthesis. Proteins placed by automatic annotation (unreviewed entries).

Sub-pathway: L-valine from pyruvate
Step 4 of 4: branched-chain-amino-acid transaminase (EC 2.6.1.42). Genes: FC72_GL001521 (A0A0R1JAV3)
  L-leucine + 2-oxoglutarate = 4-methyl-2-oxopentanoate + L-glutamate [RHEA:18321]
  L-valine + 2-oxoglutarate = 3-methyl-2-oxobutanoate + L-glutamate [RHEA:24813]
  L-isoleucine + 2-oxoglutarate = (S)-3-methyl-2-oxopentanoate + L-glutamate [RHEA:24801]
